# DNA replication - Corynebacterium occultum
KEGG pathway cok03030
Organism: Corynebacterium occultum (Prokaryotes > Bacteria > Actinomycetota > Corynebacterium)
Derived from the reference map by orthology, which does not show that the pathway is active here.
Class: Genetic Information Processing > Replication and repair

Genes
- COCCU_01425: DNA polymerase III subunit epsilon [K02342; EC 2.7.7.7]
- COCCU_05930: DNA polymerase III subunit epsilon [K02342; EC 2.7.7.7]
- polC1 (COCCU_06185): DNA polymerase III PolC-type [K02342; EC 2.7.7.7]
- polC2 (COCCU_09200): DNA polymerase III PolC-type [K02342; EC 2.7.7.7]
- dnaE (COCCU_09280): DNA polymerase III subunit alpha [K02337; EC 2.7.7.7]
- dnaX1 (COCCU_01375): DNA polymerase III subunit tau [K02343; EC 2.7.7.7]
- dnaX2 (COCCU_01710): DNA polymerase III subunit tau [K02341; EC 2.7.7.7]
- COCCU_10510: hypothetical protein [K02340; EC 2.7.7.7]
- dnaN (COCCU_00010): DNA polymerase III subunit beta [K02338; EC 2.7.7.7]
- dnaB (COCCU_13595): Replicative DNA helicase [K02314; EC 5.6.2.3]
- dnaG (COCCU_09955): DNA primase [K02316; EC 2.7.7.101]
- ssb (COCCU_10965): Single-stranded DNA-binding protein [K03111]
- pspA3 (COCCU_09830): Phosphoserine phosphatase 1 [K22316; EC 3.1.26.4, 3.1.3.73]
- rnhB (COCCU_08915): Ribonuclease HII [K03470; EC 3.1.26.4]
- polA (COCCU_06440): DNA polymerase I [K02335; EC 2.7.7.7]
- ligA (COCCU_05935): DNA ligase [K01972; EC 6.5.1.2]
